A KEGG organism pathway
Organism: Schistosoma haematobium (urinary blood fluke) (Eukaryotes > Animals > other Protostomes > Flatworms)
Derived from the reference map by orthology, which does not show that the pathway is active here.

Reactions:
* L-Formylkynurenine => L-Kynurenine. L-Formylkynurenine + H2O <=> Formate + L-Kynurenine (R01959, EC 3.5.1.9). Catalysed by arylformamidase: ZDHHC2_1 (MS3_00005159).
* 3-Hydroxy-L-kynurenine => 3-Hydroxyanthranilate. 3-Hydroxy-L-kynurenine + H2O <=> 3-Hydroxyanthranilate + L-Alanine (R02668, EC 3.7.1.3). Catalysed by kynureninase: MS3_00005543.
* 5-Hydroxy-L-tryptophan => Serotonin. 5-Hydroxy-L-tryptophan <=> Serotonin + CO2 (R02701, EC 4.1.1.28). Catalysed by aromatic-L-amino-acid/L-tryptophan decarboxylase: MS3_00005981.
* L-Tryptophan => Tryptamine. L-Tryptophan <=> Tryptamine + CO2 (R00685, EC 4.1.1.105, 4.1.1.28). Catalysed by aromatic-L-amino-acid/L-tryptophan decarboxylase: MS3_00005981.
* Indole-3-acetaldehyde => Indole-3-acetate. Indole-3-acetaldehyde + NAD+ + H2O <=> Indole-3-acetate + NADH + H+ (R02678, EC 1.2.1.3). Catalysed by aldehyde dehydrogenase (NAD+): ALDH1B1 (MS3_00008074); aldehyde dehydrogenase family 9 member A1: ALDH9A1_3 (MS3_00009869).
* L-Formylkynurenine => Formylanthranilate. L-Formylkynurenine + H2O <=> Formylanthranilate + L-Alanine (R03936, EC 3.7.1.3). Catalysed by kynureninase: MS3_00005543.
* Formylanthranilate => Anthranilate. Formylanthranilate + H2O <=> Formate + Anthranilate (R00988, EC 3.5.1.9). Catalysed by arylformamidase: ZDHHC2_1.
* L-Kynurenine => Anthranilate. L-Kynurenine + H2O <=> Anthranilate + L-Alanine (R00987, EC 3.7.1.3). Catalysed by kynureninase: MS3_00005543.
* L-Kynurenine => 4-(2-Aminophenyl)-2,4-dioxobutanoate. L-Kynurenine + 2-Oxoglutarate <=> 4-(2-Aminophenyl)-2,4-dioxobutanoate + L-Glutamate (R01956, EC 2.6.1.7). Catalysed by kynurenine---oxoglutarate transaminase / cysteine-S-conjugate beta-lyase / glutamine---phenylpyruvate transaminase: CCBL2_2 (MS3_00010059).
* 3-Hydroxy-L-kynurenine => 4-(2-Amino-3-hydroxyphenyl)-2,4-dioxobutanoate. 3-Hydroxy-L-kynurenine + 2-Oxoglutarate <=> 4-(2-Amino-3-hydroxyphenyl)-2,4-dioxobutanoate + L-Glutamate (R04171, EC 2.6.1.7). Catalysed by kynurenine---oxoglutarate transaminase / cysteine-S-conjugate beta-lyase / glutamine---phenylpyruvate transaminase: CCBL2_2.
* 2-Oxoadipate => Glutaryl-CoA. 2-Oxoadipate + CoA + NAD+ <=> Glutaryl-CoA + CO2 + NADH + H+ (R01933, EC 1.2.1.-). Catalysed by dihydrolipoyl dehydrogenase: MS3_00006363; 2-oxoglutarate dehydrogenase E2 component (dihydrolipoamide succinyltransferase): MS3_00006398.
* 5-Hydroxy-N-formylkynurenine => 5-Hydroxykynurenine. 5-Hydroxy-N-formylkynurenine + H2O <=> 5-Hydroxykynurenine + Formate (R04911, EC 3.5.1.9). Catalysed by arylformamidase: ZDHHC2_1.
* 5-Hydroxykynurenine => 5-Hydroxykynurenamine. 5-Hydroxykynurenamine + CO2 <=> 5-Hydroxykynurenine (R04909, EC 4.1.1.28). Catalysed by aromatic-L-amino-acid/L-tryptophan decarboxylase: MS3_00005981.
* 5-Hydroxyindoleacetaldehyde => 5-Hydroxyindoleacetate. 5-Hydroxyindoleacetaldehyde + NAD+ + H2O <=> 5-Hydroxyindoleacetate + H+ + NADH (R04903, EC 1.2.1.3). Catalysed by aldehyde dehydrogenase (NAD+): ALDH1B1; aldehyde dehydrogenase family 9 member A1: ALDH9A1_3.
* Tryptamine => Indole-3-acetaldehyde. Tryptamine + H2O + Oxygen <=> Indole-3-acetaldehyde + Ammonia + Hydrogen peroxide (R02173, EC 1.4.3.22). Catalysed by diamine oxidase: ABP1_1 (MS3_00004144).

The pathway described above: Tryptophan metabolism - Schistosoma haematobium (urinary blood fluke)
KEGG pathway shx00380
Class: Metabolism > Amino acid metabolism
